(R)-pantothenate biosynthesis in Altererythrobacter xiamenensis

Class: Cofactor biosynthesis. Proteins placed by automatic annotation (unreviewed entries).

Sub-pathway: (R)-pantoate from 3-methyl-2-oxobutanoate
Step 1 of 2: 3-methyl-2-oxobutanoate hydroxymethyltransferase (EC 2.1.2.11). Genes: panB (SAMN06297468_2579, A0A1Y6FH95)
  (6R)-5,10-methylene-5,6,7,8-tetrahydrofolate + 3-methyl-2-oxobutanoate + H2O = 2-dehydropantoate + (6S)-5,6,7,8-tetrahydrofolate [RHEA:11824]

Sub-pathway: (R)-pantothenate from (R)-pantoate and beta-alanine
Step 1 of 1: pantoate--beta-alanine ligase (AMP-forming) (EC 6.3.2.1). Genes: panC (SAMN06297468_1427, A0A1Y6F8Y3)
  (R)-pantoate + beta-alanine + ATP = (R)-pantothenate + AMP + diphosphate + H(+) [RHEA:10912]
